DNA replication - Streptomyces lincolnensis
KEGG pathway sls03030
Organism: Streptomyces lincolnensis (Prokaryotes > Bacteria > Actinomycetota > Streptomyces)
Derived from the reference map by orthology, which does not show that the pathway is active here.
Class: Genetic Information Processing > Replication and repair

Genes
SLINC_1719: DNA polymerase III subunit epsilon [K02342; EC 2.7.7.7]
SLINC_2092: DNA polymerase III subunit epsilon [K02342; EC 2.7.7.7]
SLINC_6564: DNA polymerase III subunit epsilon [K02342; EC 2.7.7.7]
SLINC_2393: DNA polymerase III subunit alpha [K02337; EC 2.7.7.7]
SLINC_4085: DNA polymerase III subunits gamma and tau [K02343; EC 2.7.7.7]
SLINC_4704: DNA polymerase III subunit delta' [K02341; EC 2.7.7.7]
SLINC_2959: DNA-binding protein [K02340; EC 2.7.7.7]
SLINC_4274: DNA polymerase III subunit beta [K02338; EC 2.7.7.7]
SLINC_4243: replicative DNA helicase [K02314; EC 5.6.2.3]
SLINC_2850: DNA primase [K02316; EC 2.7.7.101]
SLINC_3108: single-strand DNA-binding protein [K03111]
SLINC_4247: single-strand DNA-binding protein [K03111]
SLINC_5738: Single-stranded DNA-binding protein [K03111]
SLINC_0495: ribonuclease H [K03469; EC 3.1.26.4]
SLINC_2633: bifunctional RNase H/acid phosphatase [K22316; EC 3.1.26.4, 3.1.3.73]
SLINC_6223: ribonuclease HII [K03470; EC 3.1.26.4]
SLINC_2319: DNA polymerase I [K02335; EC 2.7.7.7]
SLINC_0172: DNA ligase [K01972; EC 6.5.1.2]
SLINC_5925: DNA ligase [K01972; EC 6.5.1.2]
